Glycolysis in Methanobrevibacter woesei

Class: Carbohydrate degradation. Proteins placed by automatic annotation (unreviewed entries).

Sub-pathway: D-glyceraldehyde 3-phosphate from glycerone phosphate
Step 1 of 1: triose-phosphate isomerase (EC 5.3.1.1). Genes: tpiA (MBBWO_07530, A0A2U1S702)
  D-glyceraldehyde 3-phosphate = dihydroxyacetone phosphate [RHEA:18585]

Sub-pathway: pyruvate from D-glyceraldehyde 3-phosphate
Step 1 of 5: glyceraldehyde-3-phosphate dehydrogenase (phosphorylating) (EC 1.2.1.12); glyceraldehyde-3-phosphate dehydrogenase (NAD(P)(+)) (phosphorylating) (EC 1.2.1.59). Genes: gap (MBBWO_07100, A0A2U1S721)
  D-glyceraldehyde 3-phosphate + phosphate + NAD(+) = (2R)-3-phospho-glyceroyl phosphate + NADH + H(+) [RHEA:10300]
  D-glyceraldehyde 3-phosphate + phosphate + NADP(+) = (2R)-3-phospho-glyceroyl phosphate + NADPH + H(+) [RHEA:10296]
Step 2 of 5: phosphoglycerate kinase (EC 2.7.2.3). Genes: pgk (MBBWO_07540, A0A2U1S7F2)
  (2R)-3-phosphoglycerate + ATP = (2R)-3-phospho-glyceroyl phosphate + ADP [RHEA:14801]
Step 3 of 5: phosphoglycerate mutase (2,3-diphosphoglycerate-dependent) (EC 5.4.2.11); phosphoglycerate mutase (2,3-diphosphoglycerate-independent) (EC 5.4.2.12). Genes: apgM_2 (MBBWO_13600, A0A2U1S5Y7), apgM_1 (MBBWO_10720, A0A2U1S8A5)
  (2R)-2-phosphoglycerate = (2R)-3-phosphoglycerate [RHEA:15901]
Step 4 of 5: phosphopyruvate hydratase (EC 4.2.1.11). Genes: eno (MBBWO_09140, A0A2U1S7J0)
  (2R)-2-phosphoglycerate = phosphoenolpyruvate + H2O [RHEA:10164]
